N-acetylmuramate degradation in Streptomyces pluripotens

Class: Amino-sugar metabolism. Proteins placed by automatic annotation (unreviewed entries).

Member: N-acetylmuramic acid 6-phosphate etherase (EC 4.2.1.126). Genes: murQ (LK07_19440, A0A221P0M7)
  N-acetyl-D-muramate 6-phosphate + H2O = N-acetyl-D-glucosamine 6-phosphate + (R)-lactate [RHEA:26410]
